Chorismate biosynthesis in Anoxybacillus mongoliensis

Class: Metabolic intermediate biosynthesis. Proteins placed by automatic annotation (unreviewed entries).

Sub-pathway: chorismate from D-erythrose 4-phosphate and phosphoenolpyruvate
Step 2 of 7: 3-dehydroquinate synthase (EC 4.2.3.4). Genes: aroB (HNR43_001780, A0A7W8N9F6)
  7-phospho-2-dehydro-3-deoxy-D-arabino-heptonate = 3-dehydroquinate + phosphate [RHEA:21968]
Step 3 of 7: 3-dehydroquinate dehydratase (EC 4.2.1.10). Genes: aroQ (HNR43_002380, A0A7W8JIS7)
  3-dehydroquinate = 3-dehydroshikimate + H2O [RHEA:21096]
Step 4 of 7: shikimate dehydrogenase (NADP(+)) (EC 1.1.1.25). Genes: aroE (HNR43_000515, A0A7W8JCJ2)
  shikimate + NADP(+) = 3-dehydroshikimate + NADPH + H(+) [RHEA:17737]
Step 5 of 7: shikimate kinase (EC 2.7.1.71). Genes: aroK (HNR43_000418, A0A7W8JCC2)
  shikimate + ATP = 3-phosphoshikimate + ADP + H(+) [RHEA:13121]
Step 6 of 7: 3-phosphoshikimate 1-carboxyvinyltransferase (EC 2.5.1.19). Genes: aroA (HNR43_001790, A0A7W8JEX1)
  3-phosphoshikimate + phosphoenolpyruvate = 5-O-(1-carboxyvinyl)-3-phosphoshikimate + phosphate [RHEA:21256]
Step 7 of 7: chorismate synthase (EC 4.2.3.5). Genes: aroC (HNR43_001779, A0A7W8N771)
  5-O-(1-carboxyvinyl)-3-phosphoshikimate = chorismate + phosphate [RHEA:21020]
